Organism: Kineobactrum salinum M2, genome GCF_010669285.1 (Gammaproteobacteria); 6 of 7 orthologous groups of one pathway present.

- NrdD, Anaerobic ribonucleoside-triphosphate reductase (COG1328; EC 1.1.98.6): G3T16_RS07160 (WP_163494452.1, 927 aa)
  a ribonucleoside 5'-triphosphate + formate + H(+) = a 2'-deoxyribonucleoside 5'-triphosphate + CO2 + H2O
- Dcd, dCTP deaminase (COG0717; EC 3.5.4.13): G3T16_RS14285 (WP_163495825.1, 188 aa)
  dCTP + H2O + H(+) = dUTP + NH4(+)
- Dut2, Dimeric dUTPase (COG4508; EC 3.6.1.23): G3T16_RS20275 (WP_197911780.1, 205 aa)
  dUTP + H2O = dUMP + diphosphate + H(+)
- ThyA, Thymidylate synthase (COG0207; EC 2.1.1.45): G3T16_RS08730 (WP_163494719.1, 277 aa)
  dUMP + (6R)-5,10-methylene-5,6,7,8-tetrahydrofolate = 7,8-dihydrofolate + dTMP
- ThyX, Thymidylate synthase, FAD-dependent (COG1351; EC 2.1.1.148): G3T16_RS18785 (WP_163496568.1, 244 aa)
  dUMP + (6R)-5,10-methylene-5,6,7,8-tetrahydrofolate + NADPH + H(+) = dTMP + (6S)-5,6,7,8-tetrahydrofolate + NADP(+)
- Tmk, Thymidylate kinase (COG0125; EC 2.7.4.9): G3T16_RS20515 (WP_232059191.1, 222 aa)
  dTMP + ATP = dTDP + ADP
Not found in this genome: Dut (COG0756)

Pathway or system: Thymidylate biosynthesis.
